Protein homeostasis > protein quality control > ER Quality Control (ERQC) machinery > calnexin/calreticulin chaperone system > UDP-glucose glycoprotein glucosyltransferase (UGGT)
Punica granatum, MapMan bin assignment (PLAZA 5.0)

Identifier: 19.1.1.1.2
Parent bin: Protein homeostasis > protein quality control > ER Quality Control (ERQC) machinery > calnexin/calreticulin chaperone system

Genes assigned to this bin (1):
- PGR142G1992
